Organism: Novipirellula herctigrandis. Proteins placed by automatic annotation (unreviewed entries).

Sub-pathway: D-fructose 6-phosphate from N-acetylneuraminate
Step 5 of 5: glucosamine-6-phosphate deaminase (EC 3.5.99.6). Genes: nagB_1 (CA13_04820, A0A5C5YVS7)
  alpha-D-glucosamine 6-phosphate + H2O = beta-D-fructose 6-phosphate + NH4(+) [RHEA:12172]

Pathway: N-acetylneuraminate degradation (amino-sugar metabolism) in Novipirellula herctigrandis.
